L-lysine degradation via saccharopine pathway in Gulbenkiania mobilis

Class: Amino-acid degradation. Proteins placed by automatic annotation (unreviewed entries).

Sub-pathway: glutaryl-CoA from L-lysine
Step 6 of 6: dihydrolipoyllysine-residue succinyltransferase (EC 2.3.1.61). Genes: Ga0061063_2696 (A0A0K6H676)
  N(6)-[(R)-dihydrolipoyl]-L-lysyl-[protein] + succinyl-CoA = N(6)-[(R)-S(8)-succinyldihydrolipoyl]-L-lysyl-[protein] + CoA [RHEA:15213]
